NADH dehydrogenase in Anaerocolumna cellulosilytica SN021

Genome GCF_014218335.1 (Clostridia); 3 of 15 orthologous groups present.

- NuoI, Formate hydrogenlyase subunit 6/NADH:ubiquinone oxidoreductase 23 kD subunit (chain I) (COG1143; EC 7.1.1.2): acsn021_RS07390 (WP_184093526.1, 895 aa), acsn021_RS12035 (WP_184089021.1, 370 aa), acsn021_RS21550 (WP_184092104.1, 55 aa)
  a ubiquinone + NADH + 5 H(+)(in) = a ubiquinol + NAD(+) + 4 H(+)(out)
- NuoF, NADH:ubiquinone oxidoreductase, NADH-binding 51 kD subunit (chain F) (COG1894; EC 7.1.1.2): acsn021_RS00550 (WP_184093050.1, 595 aa), acsn021_RS09415 (WP_184091112.1, 623 aa)
  a ubiquinone + NADH + 5 H(+)(in) = a ubiquinol + NAD(+) + 4 H(+)(out)
- NuoE, NADH:ubiquinone oxidoreductase 24 kD subunit (chain E) (COG1905; EC 7.1.1.2): acsn021_RS00565 (WP_184093047.1, 164 aa), acsn021_RS00590 (WP_184093042.1, 81 aa), acsn021_RS09420 (WP_184091110.1, 158 aa)
  a ubiquinone + NADH + 5 H(+)(in) = a ubiquinol + NAD(+) + 4 H(+)(out)
Not found in this genome: NuoB (COG0377), NuoD (COG0649), NuoK (COG0713), NuoA (COG0838), NuoJ (COG0839), NuoC (COG0852), NuoH (COG1005), NuoN (COG1007), NuoM (COG1008), NuoL (COG1009), NuoG (COG1034), NDUFA12 (COG3761)
